C4 acid pathway in Pyrus ussuriensis x Pyrus communis

Class: Photosynthesis. Proteins placed by automatic annotation (unreviewed entries).

Member: alanine--glyoxylate transaminase (EC 2.6.1.44); glycine transaminase (EC 2.6.1.4). Genes: D8674_037171 (A0A5N5G353), D8674_016470 (A0A5N5HH60)
  glyoxylate + L-alanine = glycine + pyruvate [RHEA:24248]
  glycine + 2-oxoglutarate = glyoxylate + L-glutamate [RHEA:14089]
Other members. Genes: D8674_032399 (A0A5N5F1F6), D8674_019059 (A0A5N5G766), D8674_035463 (A0A5N5GD88)
